Haecon_GEMv03 (haecon-GEM): Heparan sulfate degradation
Organism: Haemonchus contortus
11 reactions and 4 genes.

reaction | equation | compartment | EC | gene rule | PMID
MAR07226 | H2O + heparan sulfate, free chain → H+ + heparan sulfate, degradation product 1 + sulfate | lysosome | 3.1.6.14 | V3C99_006464 | -
MAR07231 | H2O + heparan sulfate, degradation product 5 → H+ + heparan sulfate, degradation product 6 + sulfate | lysosome | 3.1.6.14 | V3C99_006464 | -
MAR07235 | H2O + heparan sulfate, degradation product 9 → glucuronate + heparan sulfate, degradation product 10 | lysosome | 3.2.1.31 | V3C99_003803 | -
MAR07236 | H2O + heparan sulfate, degradation product 10 → H+ + heparan sulfate, degradation product 11 + sulfate | lysosome | - | - | -
MAR07237 | H2O + heparan sulfate, degradation product 11 → H+ + heparan sulfate, degradation product 12 + sulfate | lysosome | 3.1.6.14 | V3C99_006464 | -
MAR07243 | H2O + heparan sulfate, degradation product 17 → H+ + heparan sulfate, degradation product 18 + sulfate | lysosome | - | - | -
MAR07249 | H2O + heparan sulfate, degradation product 23 → H+ + heparan sulfate, degradation product 24 + sulfate | lysosome | - | - | -
MAR07251 | 3 H2O + heparan sulfate, degradation product 25 → D-xylose + 2 galactose + glucuronate | lysosome | - | - | -
MAR07571 | H2O + hyaluronate → glucuronate + hyaluronan degradation product 1 | lysosome | 3.2.1.31 | V3C99_003803 | -
MAR07572 | H2O + hyaluronan degradation product 1 → hyaluronan biosynthesis, precursor 1 + N-acetylglucosamine | lysosome | 3.2.1.52 | V3C99_014236 or V3C99_014237 | -
MAR07573 | 2 H2O + hyaluronan biosynthesis, precursor 1 → glucuronate + N-acetylglucosamine | lysosome | - | V3C99_003803 | -